Vitamin B12 metabolism in Eggerthella lenta 1356FAA
Subsystem of AGORA2 Eggerthella lenta 1356FAA, a genome-scale metabolic model of Eggerthella lenta 1356FAA, version 2.01. It holds 8 reactions and 4 genes.

1. Cobinamide adenyltransferase, EC 2.5.1.17
   ATP + Cobinamide + H+ ⇌ Adenosyl cobinamide + triphosphate(5-)  (cytosol)
   Genes: Eggerthella_lenta_1356FAA.CDS.843_CDS or Eggerthella_lenta_1356FAA.CDS.843

2. Adenosyl cobinamide kinase, EC 2.7.1.156
   Adenosyl cobinamide + ATP → Adenosyl cobinamide phosphate + ADP + H+  (cytosol)

3. Adenosyl cobinamide phosphate guanyltransferase, EC 2.7.1.156
   Adenosyl cobinamide phosphate + GTP + H+ → Adenosine-GDP-cobinamide + Diphosphate  (cytosol)

4. Adenosylcobalamin 5-phosphate synthase, EC 3.1.3.73
   Adenosine-GDP-cobinamide + N1-(alpha-D-ribosyl)-5,6-dimethylbenzimidazole → Adenosylcobalamin + GMP + H+  (cytosol)

5. Oxygen Independent coproporphyrinogen-III oxidase, EC 1.3.99.22
   2 S-Adenosyl-L-methionine + Coproporphyrinogen III → 2 CO2 + 2 5-Deoxyadenosine + 2 L-methionine + Protoporphyrinogen IX  (cytosol)

6. cob(I)yrinic acid a,c-diamide adenosyltransferase, EC 2.5.1.17
   ATP + Cob(I)yrinate a,c diamide + H+ → Adenosyl cobyrinate diamide + triphosphate(5-)  (cytosol)
   Genes: Eggerthella_lenta_1356FAA.CDS.843_CDS or Eggerthella_lenta_1356FAA.CDS.843

7. Cob(II)yrinate a,c-diamide synthase (glutamine-hydrolysing), EC 6.3.1.-
   2 ATP + Cobyrinate + 2 L-glutamine + H2O → 2 ADP + Cob(II)yrinate a,c diamide + 2 L-glutamate + H+ + Diphosphate  (cytosol)
   Genes: Eggerthella_lenta_1356FAA.CDS.2295_CDS or Eggerthella_lenta_1356FAA.CDS.2295

8. alpha-ribazole 5-phosphate phosphatase, EC 3.1.3.-
   N1-(5-Phospho-alpha-D-ribosyl)-5,6-dimethylbenzimidazole + H2O → phosphate + N1-(alpha-D-ribosyl)-5,6-dimethylbenzimidazole  (cytosol)

Genes: Eggerthella_lenta_1356FAA.CDS.843_CDS, Eggerthella_lenta_1356FAA.CDS.843, Eggerthella_lenta_1356FAA.CDS.2295_CDS, Eggerthella_lenta_1356FAA.CDS.2295